# Fatty acid degradation - Teleopsis dalmanni (Malaysian stalk-eyed fly)
KEGG pathway tda00071
Organism: Teleopsis dalmanni (Malaysian stalk-eyed fly) (Eukaryotes > Animals > Insects > Diptera)
Projected from a reference pathway through KEGG orthologs, so not all of it need apply to this organism.
Class: Metabolism > Lipid metabolism

beta-Oxidation (module M00087, complete in this genome):
1. Palmitoyl-CoA => trans-Hexadec-2-enoyl-CoA. Palmitoyl-CoA + FAD <=> trans-Hexadec-2-enoyl-CoA + FADH2 (R01279, EC 1.3.3.6, 1.3.8.7, 1.3.8.9). Catalysed by acyl-CoA oxidase: 119665362, 119673986, 119674199, 119674310, 119677972, 119680129, 119680133, 119680134, 119680135, 119680136, 119680759, 119680760, 119683428, 119683431, 119683432, 119683433, 119684147, 119687956, 119689231, 119689240, Acox3 (119689277); acyl-CoA dehydrogenase: 119670846, Mcad (119677661); very long chain acyl-CoA dehydrogenase: Acadvl (119687575).
2. trans-Hexadec-2-enoyl-CoA <=> (S)-3-Hydroxyhexadecanoyl-CoA. (S)-3-Hydroxyhexadecanoyl-CoA <=> trans-Hexadec-2-enoyl-CoA + H2O (R04738, EC 4.2.1.17). Catalysed by enoyl-CoA hydratase: 119667479, 119683601, 119684321; enoyl-CoA hydratase / long-chain 3-hydroxyacyl-CoA dehydrogenase: Mtpalpha (119672112).
3. (S)-3-Hydroxyhexadecanoyl-CoA <=> 3-Oxopalmitoyl-CoA. (S)-3-Hydroxyhexadecanoyl-CoA + NAD+ <=> 3-Oxopalmitoyl-CoA + NADH + H+ (R04737, EC 1.1.1.211). Catalysed by enoyl-CoA hydratase / long-chain 3-hydroxyacyl-CoA dehydrogenase: Mtpalpha.
4. 3-Oxopalmitoyl-CoA <=> Tetradecanoyl-CoA + Acetyl-CoA. Tetradecanoyl-CoA + Acetyl-CoA <=> CoA + 3-Oxopalmitoyl-CoA (R03991, EC 2.3.1.16). Catalysed by acetyl-CoA acyltransferase 2: yip2 (119689268); acetyl-CoA acyltransferase: 119679380, Mtpbeta (119679406).
5. Tetradecanoyl-CoA => trans-Tetradec-2-enoyl-CoA. Tetradecanoyl-CoA + FAD <=> trans-Tetradec-2-enoyl-CoA + FADH2 (R03990, EC 1.3.3.6, 1.3.8.7, 1.3.8.9). Catalysed by acyl-CoA oxidase: 119665362, 119673986, 119674199, 119674310, 119677972, 119680129, 119680133, 119680134, 119680135, 119680136, 119680759, 119680760, 119683428, 119683431, 119683432, 119683433, 119684147, 119687956, 119689231, 119689240, Acox3; acyl-CoA dehydrogenase: 119670846, Mcad; very long chain acyl-CoA dehydrogenase: Acadvl.
6. trans-Tetradec-2-enoyl-CoA <=> (S)-3-Hydroxytetradecanoyl-CoA. (S)-3-Hydroxytetradecanoyl-CoA <=> trans-Tetradec-2-enoyl-CoA + H2O (R04740, EC 4.2.1.17). Catalysed by enoyl-CoA hydratase: 119667479, 119683601, 119684321; enoyl-CoA hydratase / long-chain 3-hydroxyacyl-CoA dehydrogenase: Mtpalpha.
7. (S)-3-Hydroxytetradecanoyl-CoA <=> 3-Oxotetradecanoyl-CoA. (S)-3-Hydroxytetradecanoyl-CoA + NAD+ <=> 3-Oxotetradecanoyl-CoA + NADH (R04739, EC 1.1.1.211). Catalysed by enoyl-CoA hydratase / long-chain 3-hydroxyacyl-CoA dehydrogenase: Mtpalpha.
8. 3-Oxotetradecanoyl-CoA <=> Lauroyl-CoA + Acetyl-CoA. Lauroyl-CoA + Acetyl-CoA <=> CoA + 3-Oxotetradecanoyl-CoA (R03858, EC 2.3.1.16). Catalysed by acetyl-CoA acyltransferase 2: yip2; acetyl-CoA acyltransferase: 119679380, Mtpbeta.
9. Lauroyl-CoA => 2-trans-Dodecenoyl-CoA. Lauroyl-CoA + FAD <=> 2-trans-Dodecenoyl-CoA + FADH2 (R03857, EC 1.3.3.6, 1.3.8.7). Catalysed by acyl-CoA oxidase: 119665362, 119673986, 119674199, 119674310, 119677972, 119680129, 119680133, 119680134, 119680135, 119680136, 119680759, 119680760, 119683428, 119683431, 119683432, 119683433, 119684147, 119687956, 119689231, 119689240, Acox3; acyl-CoA dehydrogenase: 119670846, Mcad.
10. 2-trans-Dodecenoyl-CoA <=> (S)-3-Hydroxydodecanoyl-CoA. (S)-3-Hydroxydodecanoyl-CoA <=> 2-trans-Dodecenoyl-CoA + H2O (R04170, EC 4.2.1.17). Catalysed by enoyl-CoA hydratase: 119667479, 119683601, 119684321; enoyl-CoA hydratase / long-chain 3-hydroxyacyl-CoA dehydrogenase: Mtpalpha.
11. (S)-3-Hydroxydodecanoyl-CoA <=> 3-Oxododecanoyl-CoA. (S)-3-Hydroxydodecanoyl-CoA + NAD+ <=> 3-Oxododecanoyl-CoA + NADH + H+ (R04741, EC 1.1.1.211). Catalysed by enoyl-CoA hydratase / long-chain 3-hydroxyacyl-CoA dehydrogenase: Mtpalpha.
12. 3-Oxododecanoyl-CoA <=> Decanoyl-CoA + Acetyl-CoA. Decanoyl-CoA + Acetyl-CoA <=> CoA + 3-Oxododecanoyl-CoA (R04742, EC 2.3.1.16). Catalysed by acetyl-CoA acyltransferase 2: yip2; acetyl-CoA acyltransferase: 119679380, Mtpbeta.
13. Decanoyl-CoA => trans-Dec-2-enoyl-CoA. Decanoyl-CoA + FAD <=> trans-Dec-2-enoyl-CoA + FADH2 (R04754, EC 1.3.3.6, 1.3.8.7). Catalysed by acyl-CoA oxidase: 119665362, 119673986, 119674199, 119674310, 119677972, 119680129, 119680133, 119680134, 119680135, 119680136, 119680759, 119680760, 119683428, 119683431, 119683432, 119683433, 119684147, 119687956, 119689231, 119689240, Acox3; acyl-CoA dehydrogenase: 119670846, Mcad.
14. trans-Dec-2-enoyl-CoA <=> (S)-Hydroxydecanoyl-CoA. (S)-Hydroxydecanoyl-CoA <=> trans-Dec-2-enoyl-CoA + H2O (R04744, EC 4.2.1.17). Catalysed by enoyl-CoA hydratase: 119667479, 119683601, 119684321; enoyl-CoA hydratase / long-chain 3-hydroxyacyl-CoA dehydrogenase: Mtpalpha.
15. (S)-Hydroxydecanoyl-CoA <=> 3-Oxodecanoyl-CoA. (S)-Hydroxydecanoyl-CoA + NAD+ <=> 3-Oxodecanoyl-CoA + NADH + H+ (R04743, EC 1.1.1.211). Catalysed by enoyl-CoA hydratase / long-chain 3-hydroxyacyl-CoA dehydrogenase: Mtpalpha.
16. 3-Oxodecanoyl-CoA <=> Octanoyl-CoA + Acetyl-CoA. Octanoyl-CoA + Acetyl-CoA <=> CoA + 3-Oxodecanoyl-CoA (R03778, EC 2.3.1.16). Catalysed by acetyl-CoA acyltransferase 2: yip2; acetyl-CoA acyltransferase: 119679380, Mtpbeta.
17. Octanoyl-CoA => trans-Oct-2-enoyl-CoA. Octanoyl-CoA + FAD <=> trans-Oct-2-enoyl-CoA + FADH2 (R03777, EC 1.3.3.6, 1.3.8.7). Catalysed by acyl-CoA oxidase: 119665362, 119673986, 119674199, 119674310, 119677972, 119680129, 119680133, 119680134, 119680135, 119680136, 119680759, 119680760, 119683428, 119683431, 119683432, 119683433, 119684147, 119687956, 119689231, 119689240, Acox3; acyl-CoA dehydrogenase: 119670846, Mcad.
18. trans-Oct-2-enoyl-CoA <=> (S)-3-Hydroxyoctanoyl-CoA. (S)-3-Hydroxyoctanoyl-CoA <=> trans-Oct-2-enoyl-CoA + H2O (R04746, EC 4.2.1.17). Catalysed by enoyl-CoA hydratase: 119667479, 119683601, 119684321; enoyl-CoA hydratase / long-chain 3-hydroxyacyl-CoA dehydrogenase: Mtpalpha.
19. (S)-3-Hydroxyoctanoyl-CoA <=> 3-Oxooctanoyl-CoA. (S)-3-Hydroxyoctanoyl-CoA + NAD+ <=> 3-Oxooctanoyl-CoA + NADH + H+ (R04745, EC 1.1.1.211). Catalysed by enoyl-CoA hydratase / long-chain 3-hydroxyacyl-CoA dehydrogenase: Mtpalpha.
20. 3-Oxooctanoyl-CoA <=> Hexanoyl-CoA + Acetyl-CoA. Hexanoyl-CoA + Acetyl-CoA <=> CoA + 3-Oxooctanoyl-CoA (R04747, EC 2.3.1.16). Catalysed by acetyl-CoA acyltransferase 2: yip2; acetyl-CoA acyltransferase: 119679380, Mtpbeta.
21. Hexanoyl-CoA => trans-Hex-2-enoyl-CoA. Hexanoyl-CoA + FAD <=> trans-Hex-2-enoyl-CoA + FADH2 (R04751, EC 1.3.3.6, 1.3.8.1, 1.3.8.5, 1.3.8.7). Catalysed by acyl-CoA oxidase: 119665362, 119673986, 119674199, 119674310, 119677972, 119680129, 119680133, 119680134, 119680135, 119680136, 119680759, 119680760, 119683428, 119683431, 119683432, 119683433, 119684147, 119687956, 119689231, 119689240, Acox3; butyryl-CoA dehydrogenase: 119663168, 119664942, 119665022, 119677253, 119682762, 119685838, 119690049; acyl-CoA dehydrogenase: 119670846, Mcad; short-chain 2-methylacyl-CoA dehydrogenase: 119669255, 119669866, 119670213, 119670214.
22. trans-Hex-2-enoyl-CoA <=> (S)-Hydroxyhexanoyl-CoA. (S)-Hydroxyhexanoyl-CoA <=> trans-Hex-2-enoyl-CoA + H2O (R04749, EC 4.2.1.17). Catalysed by enoyl-CoA hydratase: 119667479, 119683601, 119684321; enoyl-CoA hydratase / long-chain 3-hydroxyacyl-CoA dehydrogenase: Mtpalpha.
23. (S)-Hydroxyhexanoyl-CoA <=> 3-Oxohexanoyl-CoA. (S)-Hydroxyhexanoyl-CoA + NAD+ <=> 3-Oxohexanoyl-CoA + NADH + H+ (R04748, EC 1.1.1.211). Catalysed by enoyl-CoA hydratase / long-chain 3-hydroxyacyl-CoA dehydrogenase: Mtpalpha.
24. 3-Oxohexanoyl-CoA <=> Butanoyl-CoA + Acetyl-CoA. Acetyl-CoA + Butanoyl-CoA <=> CoA + 3-Oxohexanoyl-CoA (R01177, EC 2.3.1.16, 2.3.1.9). Catalysed by acetyl-CoA C-acetyltransferase: Acat1 (119671519), Acat2 (119671826); acetyl-CoA acyltransferase 2: yip2; acetyl-CoA acyltransferase: 119679380, Mtpbeta.
25. Butanoyl-CoA => Crotonoyl-CoA. Butanoyl-CoA + FAD <=> FADH2 + Crotonoyl-CoA (R01175, EC 1.3.3.6, 1.3.8.1, 1.3.8.7). Catalysed by acyl-CoA oxidase: 119665362, 119673986, 119674199, 119674310, 119677972, 119680129, 119680133, 119680134, 119680135, 119680136, 119680759, 119680760, 119683428, 119683431, 119683432, 119683433, 119684147, 119687956, 119689231, 119689240, Acox3; butyryl-CoA dehydrogenase: 119663168, 119664942, 119665022, 119677253, 119682762, 119685838, 119690049; acyl-CoA dehydrogenase: 119670846, Mcad; short-chain 2-methylacyl-CoA dehydrogenase: 119669255, 119669866, 119670213, 119670214.
26. Crotonoyl-CoA <=> (S)-3-Hydroxybutanoyl-CoA. (S)-3-Hydroxybutanoyl-CoA <=> Crotonoyl-CoA + H2O (R03026, EC 4.2.1.17). Catalysed by enoyl-CoA hydratase: 119667479, 119683601, 119684321; enoyl-CoA hydratase / long-chain 3-hydroxyacyl-CoA dehydrogenase: Mtpalpha.
27. (S)-3-Hydroxybutanoyl-CoA <=> Acetoacetyl-CoA. Reaction R01975. No gene is listed for this step.
28. Acetoacetyl-CoA <=> Acetyl-CoA. 2 Acetyl-CoA <=> CoA + Acetoacetyl-CoA (R00238, EC 2.3.1.16, 2.3.1.9). Catalysed by acetyl-CoA C-acetyltransferase: Acat1, Acat2; acetyl-CoA acyltransferase 2: yip2; acetyl-CoA acyltransferase: 119679380, Mtpbeta.

Further reactions:
  Hexadecanoic acid <=> Palmitoyl-CoA. ATP + Hexadecanoic acid + CoA <=> AMP + Palmitoyl-CoA + Diphosphate (R01280, EC 6.2.1.3). Catalysed by long-chain-fatty-acid---CoA ligase: 119663411, 119663412, 119664170, 119664274, 119664295, 119668583, 119679097; long-chain-fatty-acid---CoA ligase: bgm (119687655), 119687893, 119688435.
  L-Palmitoylcarnitine => Palmitoyl-CoA. Palmitoyl-CoA + L-Carnitine <=> CoA + L-Palmitoylcarnitine (R01923, EC 2.3.1.21). Catalysed by carnitine O-palmitoyltransferase 1, liver isoform: whd (119678725); carnitine O-palmitoyltransferase 2: 119680353, 119683838.
  Glutaryl-CoA => Crotonoyl-CoA. Glutaryl-CoA + FAD <=> FADH2 + Crotonoyl-CoA + CO2 (R02487, EC 1.3.8.6). Catalysed by glutaryl-CoA dehydrogenase: 119672050, 119672052.
  cis,cis-3,6-Dodecadienoyl-CoA <=> trans,cis-Lauro-2,6-dienoyl-CoA (R04756, EC 5.3.3.8). Catalysed by Delta3-Delta2-enoyl-CoA isomerase: 119679832, 119684341, 119689419; Delta3-Delta2-enoyl-CoA isomerase: 119668051, 119668052, 119670015, 119670119.
  Primary alcohol <=> Aldehyde. Primary alcohol + NAD+ <=> Aldehyde + NADH + H+ (R00623, EC 1.1.1.1). Catalysed by alcohol dehydrogenase: 119671191; S-(hydroxymethyl)glutathione dehydrogenase / alcohol dehydrogenase: 119678579, 119680637, 119680766, 119680844, 119683933, 119685732.
  Aldehyde <=> Fatty acid. Aldehyde + NAD+ + H2O <=> Fatty acid + NADH + H+ (R00631, EC 1.2.1.3). Catalysed by aldehyde dehydrogenase (NAD+): 119676470, 119681506, 119682048, 119685398, 119685399; aldehyde dehydrogenase family 7 member A1: Aldh7A1 (119668500), 119688834.

Modules complete in this genome:
  beta-Oxidation, acyl-CoA synthesis (M00086)
  beta-Oxidation (M00087)
